Sulfolobus islandicus LAL14/1

Carbohydrate-active enzymes of this genome, by CAZy family (locus or protein name [GenBank protein]).
Taxonomy ID: 1241935
Lineage: cellular organisms; Archaea; TACK group; Thermoproteota; Thermoprotei; Sulfolobales; Sulfolobaceae; Sulfolobus; Sulfolobus islandicus
Glycoside Hydrolases (GH) in 26 proteins; GlycosylTransferases (GT) in 44 proteins; Carbohydrate Esterases (CE) in 2 proteins; Carbohydrate-Binding Modules (CBM) in 2 proteins

GH1
  SiL_2186 [AGJ63624.1]
GH2
  SiL_2168 [AGJ63609.1]
GH3
  SiL_2171 [AGJ63611.1]
GH5
  SiL_2199 [AGJ63637.1]
GH12
  SiL_0318 [AGJ61795.1]
  SiL_0366 [AGJ61841.1]
GH13
  SiL_0519 [AGJ61990.1]
GH15
  SiL_1094 [AGJ62544.1]
  SiL_0253 [AGJ61732.1]
  SiL_2405 [AGJ63841.1]
  SiL_0942 [AGJ62392.1]
  SiL_2416 [AGJ63852.1]
GH29
  SiL_2150 [AGJ63591.1]
GH31
  SiL_2157 [AGJ63598.1]
  SiL_2184 [AGJ63622.1]
GH36
  SiL_2087 [AGJ63530.1]
GH38
  SiL_2200 [AGJ63638.1]
GH57
  SiL_0937 [AGJ62387.1]
  SiL_1096 [AGJ62546.1]
GH78
  SiL_2179 [AGJ63617.1]
GH116
  SiL_2481 [AGJ63914.1]
  SiL_0365 [AGJ61840.1]
  SiL_2167 [AGJ63608.1]
GH170
  SiL_0452 [AGJ61924.1]
GT2
  SiL_0872 [AGJ62326.1]
  SiL_1968 [AGJ63412.1]
  SiL_1979 [AGJ63423.1]
  SiL_0864 [AGJ62318.1]
  SiL_0802 [AGJ62257.1]
  SiL_1866 [AGJ63311.1]
  SiL_0175 [AGJ61654.1]
  SiL_0370 [AGJ61845.1]
  SiL_0800 [AGJ62255.1]
  SiL_0801 [AGJ62256.1]
  SiL_0806 [AGJ62261.1]
  SiL_0812 [AGJ62267.1]
  SiL_0850 [AGJ62305.1]
  SiL_0858 (fragment) [AGJ62312.1]
  SiL_2204 [AGJ63642.1]
  SiL_0805 [AGJ62260.1]
  SiL_0809 [AGJ62264.1]
  SiL_0815 (fragment) [AGJ62270.1]
  SiL_0848 [AGJ62303.1]
  SiL_0851 (short fragment) [AGJ62306.1]
  SiL_0852 (fragment) [AGJ62307.1]
GT4
  SiL_1335 [AGJ62783.1]
  SiL_0435 [AGJ61907.1]
  SiL_2384 [AGJ63820.1]
  SiL_0859 [AGJ62313.1]
  SiL_2404 [AGJ63840.1]
  SiL_0813 (fragment) [AGJ62268.1]
  SiL_0814 [AGJ62269.1]
  SiL_0817 [AGJ62272.1]
  SiL_0820 [AGJ62275.1]
  SiL_0849 (fragment) [AGJ62304.1]
  SiL_0916 [AGJ62368.1]
  SiL_1606 [AGJ63052.1]
  SiL_2217 [AGJ63655.1]
  SiL_2546 [AGJ63979.1]
  SiL_0833 [AGJ62288.1]
  SiL_0807 (fragment) [AGJ62262.1]
  SiL_0808 (fragment) [AGJ62263.1]
GT5
  SiL_1097 [AGJ62547.1]
GT21
  SiL_0026 [AGJ61507.1]
GT35
  SiL_0428 (fragment) [AGJ61901.1]
  SiL_0484 (fragment) [AGJ61955.1]
GT66
  SiL_1050 [AGJ62500.1]
GT115
  SiL_0268 (fragment) [AGJ61747.1]
CE9
  SiL_2482 [AGJ63915.1]
CE14
  SiL_0434 [AGJ61906.1]
CBM48+GH13
  SiL_0517 [AGJ61988.1]
  SiL_0518 [AGJ61989.1]